RNA biosynthesis > organelle machineries > RNA polymerase activities > plastid-encoded RNA polymerase (PEP) complex > regulatory co-factors > TAC15 component
Arabidopsis thaliana, MapMan bin assignment (Mercator4 X4, Ensembl Plants 39)

Identifier: 15.9.1.2.3.5
Parent bin: RNA biosynthesis > organelle machineries > RNA polymerase activities > plastid-encoded RNA polymerase (PEP) complex > regulatory co-factors

Genes assigned to this bin (1):
- PTAC15 (plastid transcriptionally active 15)
